# Pentose phosphate pathway - Haliangium ochraceum
KEGG pathway hoh00030
Organism: Haliangium ochraceum (Prokaryotes > Bacteria > Myxococcota > Haliangium)
Projected from a reference pathway through KEGG orthologs, so not all of it need apply to this organism.
Class: Metabolism > Carbohydrate metabolism

The pentose phosphate pathway is a process of glucose turnover that produces NADPH as reducing equivalents and pentoses as essential parts of nucleotides. There are two different phases in the pathway. One is irreversible oxidative phase in which glucose-6P is converted to ribulose-5P by oxidative decarboxylation, and NADPH is generated. The other is reversible non-oxidative phase in which phosphorylated sugars are interconverted to generate xylulose-5P, ribulose-5P, and ribose-5P. Phosphoribosyl pyrophosphate (PRPP) formed from ribose-5P is an activated compound used in the biosynthesis of histidine and purine/pyrimidine nucleotides. This pathway map also shows the Entner-Doudoroff pathway where 6-P-gluconate is dehydrated and then cleaved into pyruvate and glyceraldehyde-3P.

Pentose phosphate pathway, non-oxidative phase, fructose-6P => ribose-5P (module M00007, complete in this genome)
(1) D-Fructose 6-phosphate + D-Glyceraldehyde 3-phosphate <=> D-Erythrose 4-phosphate + D-Xylulose 5-phosphate (R01067, EC 2.2.1.1). Catalysed by transketolase: Hoch_0341, Hoch_0342, Hoch_3879.
(2) D-Erythrose 4-phosphate + D-Fructose 6-phosphate <=> Sedoheptulose 7-phosphate + D-Glyceraldehyde 3-phosphate. Sedoheptulose 7-phosphate + D-Glyceraldehyde 3-phosphate <=> D-Erythrose 4-phosphate + D-Fructose 6-phosphate (R08575, EC 2.2.1.2). Catalysed by transaldolase: Hoch_0010.
(3) Sedoheptulose 7-phosphate + D-Glyceraldehyde 3-phosphate <=> D-Ribose 5-phosphate + D-Xylulose 5-phosphate (R01641, EC 2.2.1.1). Catalysed by transketolase: Hoch_0341, Hoch_0342, Hoch_3879.
(4) D-Xylulose 5-phosphate <=> D-Ribulose 5-phosphate. D-Ribulose 5-phosphate <=> D-Xylulose 5-phosphate (R01529, EC 5.1.3.1). Catalysed by ribulose-phosphate 3-epimerase: Hoch_2590.
(5) D-Ribulose 5-phosphate <=> D-Ribose 5-phosphate. D-Ribose 5-phosphate <=> D-Ribulose 5-phosphate (R01056, EC 5.3.1.6). Catalysed by ribose 5-phosphate isomerase B: Hoch_5648.

Entner-Doudoroff pathway, glucose-6P => glyceraldehyde-3P + pyruvate (module M00008, complete in this genome)
(1) beta-D-Glucose 6-phosphate => D-Glucono-1,5-lactone 6-phosphate. beta-D-Glucose 6-phosphate + NADP+ <=> D-Glucono-1,5-lactone 6-phosphate + NADPH + H+ (R02736, EC 1.1.1.363, 1.1.1.49). Catalysed by glucose-6-phosphate 1-dehydrogenase: Hoch_4431.
(2) D-Glucono-1,5-lactone 6-phosphate => 6-Phospho-D-gluconate. D-Glucono-1,5-lactone 6-phosphate + H2O <=> 6-Phospho-D-gluconate (R02035, EC 3.1.1.31). Catalysed by 6-phosphogluconolactonase: Hoch_4432.
(3) 6-Phospho-D-gluconate => 2-Dehydro-3-deoxy-6-phospho-D-gluconate. 6-Phospho-D-gluconate <=> 2-Dehydro-3-deoxy-6-phospho-D-gluconate + H2O (R02036, EC 4.2.1.12). Catalysed by phosphogluconate dehydratase: Hoch_4430.
(4) 2-Dehydro-3-deoxy-6-phospho-D-gluconate <=> D-Glyceraldehyde 3-phosphate + Pyruvate (R05605, EC 4.1.2.14). Catalysed by 2-dehydro-3-deoxyphosphogluconate aldolase / (4S)-4-hydroxy-2-oxoglutarate aldolase: Hoch_4429.

Pentose phosphate pathway (Pentose phosphate cycle) (module M00004, partly present)
(1) beta-D-Glucose 6-phosphate => D-Glucono-1,5-lactone 6-phosphate. Reaction R02736 (Hoch_4431), as in step 1 of module M00008. Alternatively: beta-D-Glucose 6-phosphate + NAD+ <=> D-Glucono-1,5-lactone 6-phosphate + NADH + H+ (R10907, EC 1.1.1.363). Catalysed by glucose-6-phosphate 1-dehydrogenase: Hoch_4431.
(2) D-Glucono-1,5-lactone 6-phosphate => 6-Phospho-D-gluconate. Reaction R02035 (Hoch_4432), as in step 2 of module M00008.
(3) 6-Phospho-D-gluconate => D-Ribulose 5-phosphate. Reaction R01528 or R10221. No gene is listed for this step.
(4) D-Ribulose 5-phosphate <=> D-Xylulose 5-phosphate. Reaction R01529 (Hoch_2590), as in step 4 of module M00007.
(5) From the product of step 3: D-Ribulose 5-phosphate <=> D-Ribose 5-phosphate. Reaction R01056 (Hoch_5648), as in step 5 of module M00007.
(6) D-Ribose 5-phosphate + D-Xylulose 5-phosphate <=> Sedoheptulose 7-phosphate + D-Glyceraldehyde 3-phosphate. Reaction R01641 (Hoch_0341, Hoch_0342, Hoch_3879), as in step 3 of module M00007.
(7) Sedoheptulose 7-phosphate + D-Glyceraldehyde 3-phosphate <=> D-Erythrose 4-phosphate + D-Fructose 6-phosphate. Reaction R08575 (Hoch_0010), as in step 2 of module M00007.
(8) D-Erythrose 4-phosphate + D-Xylulose 5-phosphate <=> D-Fructose 6-phosphate + D-Glyceraldehyde 3-phosphate. Reaction R01067 (Hoch_0341, Hoch_0342, Hoch_3879), as in step 1 of module M00007.
(9) D-Fructose 6-phosphate <=> alpha-D-Glucose 6-phosphate. alpha-D-Glucose 6-phosphate <=> D-Fructose 6-phosphate (R13199, EC 5.3.1.9). Catalysed by glucose-6-phosphate isomerase: Hoch_2369.
(10) alpha-D-Glucose 6-phosphate <=> beta-D-Glucose 6-phosphate (R02739, EC 5.3.1.9). Catalysed by glucose-6-phosphate isomerase: Hoch_2369.

Further reactions
* D-Fructose 6-phosphate => D-Fructose 1,6-bisphosphate. ATP + D-Fructose 6-phosphate <=> ADP + D-Fructose 1,6-bisphosphate (R00756, EC 2.7.1.11). Catalysed by ATP-dependent phosphofructokinase / diphosphate-dependent phosphofructokinase: Hoch_2276.
* D-Fructose 1,6-bisphosphate <=> D-Glyceraldehyde 3-phosphate. D-Fructose 1,6-bisphosphate <=> Glycerone phosphate + D-Glyceraldehyde 3-phosphate (R01068, EC 4.1.2.13). Catalysed by fructose-bisphosphate aldolase, class I: Hoch_6036.
* D-Ribose 5-phosphate <=> 5-Phospho-alpha-D-ribose 1-diphosphate. ATP + D-Ribose 5-phosphate <=> AMP + 5-Phospho-alpha-D-ribose 1-diphosphate (R01049, EC 2.7.6.1). Catalysed by ribose-phosphate pyrophosphokinase: Hoch_0330, Hoch_4501.
* D-Glyceraldehyde => D-Glycerate. D-Glyceraldehyde + H2O + Oxidized ferredoxin <=> D-Glycerate + H+ + Reduced ferredoxin (R08571, EC 1.2.7.5). Catalysed by aldehyde:ferredoxin oxidoreductase: Hoch_5245.
* D-Fructose 6-phosphate <=> D-Fructose 1,6-bisphosphate. Diphosphate + D-Fructose 6-phosphate <=> Orthophosphate + D-Fructose 1,6-bisphosphate (R00764, EC 2.7.1.90). Catalysed by ATP-dependent phosphofructokinase / diphosphate-dependent phosphofructokinase: Hoch_2276.
* alpha-D-Glucose 6-phosphate <=> beta-D-Fructose 6-phosphate (R02740, EC 5.3.1.9). Catalysed by glucose-6-phosphate isomerase: Hoch_2369.
* D-Gluconic acid => 6-Phospho-D-gluconate. ATP + D-Gluconic acid <=> ADP + 6-Phospho-D-gluconate (R01737, EC 2.7.1.12). Catalysed by gluconokinase: Hoch_1852.
* D-Glycerate => 2-Phospho-D-glycerate. D-Glycerate + ATP <=> 2-Phospho-D-glycerate + ADP (R08572, EC 2.7.1.165). Catalysed by glycerate 2-kinase: Hoch_2496, Hoch_4287.
* D-Glucono-1,5-lactone => D-Gluconic acid. D-Glucono-1,5-lactone + H2O <=> D-Gluconic acid (R01519, EC 3.1.1.17). Catalysed by gluconolactonase: Hoch_5570.
* alpha-D-Ribose 1-phosphate <=> D-Ribose 5-phosphate (R01057, EC 5.4.2.2, 5.4.2.7). Catalysed by phosphoglucomutase: Hoch_6650; phosphopentomutase: Hoch_6094; phosphomannomutase / phosphoglucomutase: Hoch_5049.
* beta-D-Glucose <=> D-Glucono-1,5-lactone. beta-D-Glucose + NAD+ <=> D-Glucono-1,5-lactone + NADH + H+ (R01520, EC 1.1.1.47). Catalysed by glucose 1-dehydrogenase: Hoch_0357.
* beta-D-Glucose <=> D-Glucono-1,5-lactone. beta-D-Glucose + NADP+ <=> D-Glucono-1,5-lactone + NADPH + H+ (R01521, EC 1.1.1.47). Catalysed by glucose 1-dehydrogenase: Hoch_0357.
* 2-Deoxy-D-ribose 1-phosphate <=> 2-Deoxy-D-ribose 5-phosphate (R02749, EC 5.4.2.7). Catalysed by phosphopentomutase: Hoch_6094.
* 2-Deoxy-D-ribose 5-phosphate <=> D-Glyceraldehyde 3-phosphate. 2-Deoxy-D-ribose 5-phosphate <=> D-Glyceraldehyde 3-phosphate + Acetaldehyde (R01066, EC 4.1.2.4). Catalysed by deoxyribose-phosphate aldolase: Hoch_6095.

Modules complete in this genome
* PRPP biosynthesis, ribose-5P => PRPP (M00005)
* Pentose phosphate pathway, non-oxidative phase, fructose-6P => ribose-5P (M00007)
* Entner-Doudoroff pathway, glucose-6P => glyceraldehyde-3P + pyruvate (M00008)
